Lipopolysaccharide biosynthesis - Chenggangzhangella methanolivorans
KEGG pathway cmet00540
Organism: Chenggangzhangella methanolivorans (Prokaryotes > Bacteria > Alphaproteobacteria > Chenggangzhangella)
The steps and any description are KEGG's general ones. This genome's genes are matched to them by orthology.
Only part of this genome's gene assignments is listed here.
Class: Metabolism > Glycan biosynthesis and metabolism

## Reactions
* UDP-3-O-(3-hydroxytetradecanoyl)-D-glucosamine => UDP-2,3-bis(3-hydroxytetradecanoyl)glucosamine. UDP-3-O-(3-hydroxytetradecanoyl)-D-glucosamine + (3R)-3-Hydroxytetradecanoyl-[acyl-carrier protein] <=> UDP-2,3-bis(3-hydroxytetradecanoyl)glucosamine + Acyl-carrier protein (R04550, EC 2.3.1.191). Catalysed by UDP-3-O-[3-hydroxymyristoyl] glucosamine N-acyltransferase: K6K41_24895.
